Thiamine biosynthesis in Citromicrobium JL477

Genome GCF_001304795.1 (Alphaproteobacteria); 6 of 11 orthologous groups present.

- ThiC, 4-amino-2-methyl-5-hydroxymethylpyrimidine (HMP) synthase ThiC (COG0422; EC 4.1.99.17): WG74_RS04345 (WP_010236404.1, 629 aa)
  5-amino-1-(5-phospho-beta-D-ribosyl)imidazole + S-adenosyl-L-methionine = 4-amino-2-methyl-5-(phosphooxymethyl)pyrimidine + CO + 5'-deoxyadenosine + formate + L-methionine + 3 H(+)
- ThiD, Hydroxymethylpyrimidine/phosphomethylpyrimidine kinase (COG0351; EC 2.7.1.49;EC 2.7.4.7): WG74_RS03895 (WP_010235766.1, 271 aa)
  4-amino-5-hydroxymethyl-2-methylpyrimidine + ATP = 4-amino-2-methyl-5-(phosphooxymethyl)pyrimidine + ADP + H(+); 4-amino-2-methyl-5-(phosphooxymethyl)pyrimidine + ATP = 4-amino-2-methyl-5-(diphosphooxymethyl)pyrimidine + ADP
- ThiS, Sulfur carrier protein ThiS (COG2104): WG74_RS03140 (WP_010235536.1, 330 aa)
- ThiE, Thiamine monophosphate synthase (COG0352; EC 2.5.1.3): WG74_RS00425 (WP_010233777.1, 180 aa), WG74_RS10410 (WP_010237759.1, 221 aa)
  (1) 2-[(2R,5Z)-2-carboxy-4-methylthiazol-5(2H)-ylidene]ethyl phosphate + 4-amino-2-methyl-5-(diphosphooxymethyl)pyrimidine + 2 H(+) = thiamine phosphate + CO2 + diphosphate. (2) 2-(2-carboxy-4-methylthiazol-5-yl)ethyl phosphate + 4-amino-2-methyl-5-(diphosphooxymethyl)pyrimidine + 2 H(+) = thiamine phosphate + CO2 + diphosphate. (3) 4-methyl-5-(2-phosphooxyethyl)-thiazole + 4-amino-2-methyl-5-(diphosphooxymethyl)pyrimidine + H(+) = thiamine phosphate + diphosphate
- ThiG, Thiazole synthase ThiGH, ThiG subunit (COG2022; EC 2.8.1.10): WG74_RS03140 (WP_010235536.1, 330 aa)
  [ThiS sulfur-carrier protein]-C-terminal-Gly-aminoethanethioate + 2-iminoacetate + 1-deoxy-D-xylulose 5-phosphate = [ThiS sulfur-carrier protein]-C-terminal Gly-Gly + 2-[(2R,5Z)-2-carboxy-4-methylthiazol-5(2H)-ylidene]ethyl phosphate + 2 H2O + H(+)
- ThiL, Thiamine monophosphate kinase (COG0611; EC 2.7.4.16): WG74_RS08390 (WP_010238541.1, 291 aa)
  thiamine phosphate + ATP = thiamine diphosphate + ADP
Not found in this genome: ThiI (COG0301), ThiH (COG1060), ThiM (COG2145), ThiN (COG1564), ThiR (COG1992)
